Dimethylallyl diphosphate biosynthesis in Polaribacter glomeratus

Class: Isoprenoid biosynthesis. Proteins placed by automatic annotation (unreviewed entries).

Other members. Genes: BTO16_06485 (A0A2S7WXA7)
